Organism: Brassica oleracea
Source: PlantRegMap (part 3 of 6)

Genes with the motif in their promoter, continued:
LOC106309213, LOC106309225, LOC106309226, LOC106309227, LOC106309236, LOC106309240, LOC106309242, LOC106309244, LOC106309246, LOC106309248, LOC106309249, LOC106309256, LOC106309257, LOC106309261, LOC106309280, LOC106309283, LOC106309285, LOC106309286, LOC106309294, LOC106309297, LOC106309302, LOC106309306, LOC106309307, LOC106309318, LOC106309319,
LOC106309320, LOC106309323, LOC106309330, LOC106309339, LOC106309341, LOC106309344, LOC106309361, LOC106309363, LOC106309364, LOC106309366, LOC106309371, LOC106309374, LOC106309381, LOC106309390, LOC106309394, LOC106309395, LOC106309398, LOC106309400, LOC106309403, LOC106309413, LOC106309419, LOC106309424, LOC106309438, LOC106309440, LOC106309442,
LOC106309446, LOC106309450, LOC106309454, LOC106309455, LOC106309459, LOC106309460, LOC106309465, LOC106309470, LOC106309475, LOC106309477, LOC106309480, LOC106309484, LOC106309486, LOC106309489, LOC106309492, LOC106309497, LOC106309500, LOC106309503, LOC106309504, LOC106309507, LOC106309517, LOC106309518, LOC106309519, LOC106309520, LOC106309523,
LOC106309524, LOC106309525, LOC106309530, LOC106309531, LOC106309533, LOC106309542, LOC106309545, LOC106309546, LOC106309548, LOC106309557, LOC106309561, LOC106309569, LOC106309578, LOC106309582, LOC106309583, LOC106309584, LOC106309586, LOC106309589, LOC106309606, LOC106309608, LOC106309609, LOC106309612, LOC106309624, LOC106309626, LOC106309628,
LOC106309641, LOC106309642, LOC106309645, LOC106309649, LOC106309653, LOC106309656, LOC106309658, LOC106309663, LOC106309665, LOC106309672, LOC106309676, LOC106309677, LOC106309678, LOC106309682, LOC106309686, LOC106309688, LOC106309693, LOC106309694, LOC106309699, LOC106309700, LOC106309703, LOC106309712, LOC106309713, LOC106309716, LOC106309717,
LOC106309735, LOC106309739, LOC106309742, LOC106309749, LOC106309750, LOC106309752, LOC106309754, LOC106309757, LOC106309765, LOC106309774, LOC106309776, LOC106309789, LOC106309807, LOC106309809, LOC106309810, LOC106309811, LOC106309815, LOC106309823, LOC106309831, LOC106309835, LOC106309838, LOC106309839, LOC106309840, LOC106309848, LOC106309849,
LOC106309858, LOC106309867, LOC106309872, LOC106309876, LOC106309884, LOC106309889, LOC106309890, LOC106309893, LOC106309905, LOC106309906, LOC106309909, LOC106309910, LOC106309913, LOC106309929, LOC106309931, LOC106309942, LOC106309943, LOC106309945, LOC106309947, LOC106309948, LOC106309953, LOC106309954, LOC106309957, LOC106309963, LOC106309969,
LOC106309976, LOC106309979, LOC106309984, LOC106309986, LOC106309993, LOC106309995, LOC106310002, LOC106310003, LOC106310017, LOC106310018, LOC106310023, LOC106310025, LOC106310028, LOC106310030, LOC106310035, LOC106310042, LOC106310044, LOC106310045, LOC106310054, LOC106310064, LOC106310069, LOC106310075, LOC106310079, LOC106310080, LOC106310082,
LOC106310088, LOC106310100, LOC106310102, LOC106310103, LOC106310108, LOC106310110, LOC106310114, LOC106310115, LOC106310119, LOC106310120, LOC106310121, LOC106310124, LOC106310125, LOC106310128, LOC106310135, LOC106310142, LOC106310150, LOC106310158, LOC106310159, LOC106310160, LOC106310166, LOC106310171, LOC106310172, LOC106310175, LOC106310186,
LOC106310195, LOC106310205, LOC106310207, LOC106310208, LOC106310210, LOC106310211, LOC106310213, LOC106310216, LOC106310222, LOC106310224, LOC106310228, LOC106310229, LOC106310235, LOC106310236, LOC106310239, LOC106310240, LOC106310245, LOC106310253, LOC106310257, LOC106310259, LOC106310261, LOC106310264, LOC106310265, LOC106310266, LOC106310268,
LOC106310272, LOC106310285, LOC106310288, LOC106310295, LOC106310300, LOC106310308, LOC106310313, LOC106310318, LOC106310321, LOC106310341, LOC106310350, LOC106310353, LOC106310354, LOC106310355, LOC106310362, LOC106310365, LOC106310378, LOC106310385, LOC106310386, LOC106310389, LOC106310392, LOC106310393, LOC106310396, LOC106310400, LOC106310403,
LOC106310404, LOC106310409, LOC106310411, LOC106310414, LOC106310420, LOC106310426, LOC106310428, LOC106310431, LOC106310435, LOC106310438, LOC106310449, LOC106310450, LOC106310453, LOC106310454, LOC106310457, LOC106310458, LOC106310474, LOC106310475, LOC106310479, LOC106310485, LOC106310486, LOC106310490, LOC106310492, LOC106310503, LOC106310521,
LOC106310523, LOC106310532, LOC106310533, LOC106310540, LOC106310543, LOC106310550, LOC106310551, LOC106310558, LOC106310567, LOC106310569, LOC106310570, LOC106310573, LOC106310579, LOC106310584, LOC106310587, LOC106310589, LOC106310590, LOC106310593, LOC106310596, LOC106310597, LOC106310598, LOC106310612, LOC106310616, LOC106310619, LOC106310628,
LOC106310630, LOC106310638, LOC106310643, LOC106310649, LOC106310652, LOC106310660, LOC106310672, LOC106310682, LOC106310683, LOC106310688, LOC106310696, LOC106310699, LOC106310705, LOC106310706, LOC106310709, LOC106310716, LOC106310718, LOC106310719, LOC106310721, LOC106310730, LOC106310732, LOC106310735, LOC106310737, LOC106310741, LOC106310744,
LOC106310746, LOC106310747, LOC106310748, LOC106310749, LOC106310752, LOC106310773, LOC106310783, LOC106310788, LOC106310791, LOC106310800, LOC106310806, LOC106310807, LOC106310816, LOC106310818, LOC106310822, LOC106310826, LOC106310835, LOC106310836, LOC106310838, LOC106310841, LOC106310844, LOC106310850, LOC106310854, LOC106310856, LOC106310862,
LOC106310868, LOC106310871, LOC106310877, LOC106310880, LOC106310893, LOC106310900, LOC106310917, LOC106310918, LOC106310928, LOC106310936, LOC106310938, LOC106310942, LOC106310945, LOC106310947, LOC106310949, LOC106310956, LOC106310964, LOC106310973, LOC106310976, LOC106310985, LOC106310988, LOC106310990, LOC106310993, LOC106310996, LOC106311006,
LOC106311010, LOC106311022, LOC106311027, LOC106311035, LOC106311046, LOC106311049, LOC106311062, LOC106311063, LOC106311070, LOC106311071, LOC106311074, LOC106311086, LOC106311088, LOC106311089, LOC106311090, LOC106311106, LOC106311107, LOC106311108, LOC106311112, LOC106311119, LOC106311130, LOC106311133, LOC106311136, LOC106311140, LOC106311143,
LOC106311148, LOC106311155, LOC106311161, LOC106311166, LOC106311172, LOC106311181, LOC106311186, LOC106311192, LOC106311193, LOC106311194, LOC106311199, LOC106311205, LOC106311215, LOC106311216, LOC106311226, LOC106311233, LOC106311239, LOC106311241, LOC106311244, LOC106311245, LOC106311246, LOC106311248, LOC106311250, LOC106311251, LOC106311254,
LOC106311262, LOC106311263, LOC106311268, LOC106311270, LOC106311289, LOC106311292, LOC106311294, LOC106311298, LOC106311300, LOC106311301, LOC106311305, LOC106311315, LOC106311316, LOC106311317, LOC106311318, LOC106311321, LOC106311325, LOC106311333, LOC106311344, LOC106311347, LOC106311348, LOC106311349, LOC106311353, LOC106311358, LOC106311360,
LOC106311366, LOC106311367, LOC106311368, LOC106311386, LOC106311391, LOC106311397, LOC106311406, LOC106311410, LOC106311416, LOC106311417, LOC106311425, LOC106311438, LOC106311446, LOC106311447, LOC106311456, LOC106311459, LOC106311460, LOC106311470, LOC106311472, LOC106311474, LOC106311480, LOC106311486, LOC106311487, LOC106311489, LOC106311504,
LOC106311507, LOC106311516, LOC106311517, LOC106311520, LOC106311523, LOC106311525, LOC106311528, LOC106311540, LOC106311557, LOC106311558, LOC106311562, LOC106311566, LOC106311571, LOC106311575, LOC106311584, LOC106311594, LOC106311597, LOC106311598, LOC106311600, LOC106311601, LOC106311604, LOC106311618, LOC106311620, LOC106311625, LOC106311633,
LOC106311641, LOC106311649, LOC106311650, LOC106311655, LOC106311657, LOC106311661, LOC106311667, LOC106311669, LOC106311672, LOC106311690, LOC106311693, LOC106311694, LOC106311696, LOC106311699, LOC106311705, LOC106311711, LOC106311714, LOC106311715, LOC106311716, LOC106311717, LOC106311730, LOC106311737, LOC106311743, LOC106311753, LOC106311754,
LOC106311757, LOC106311759, LOC106311761, LOC106311762, LOC106311767, LOC106311768, LOC106311782, LOC106311783, LOC106311787, LOC106311794, LOC106311802, LOC106311815, LOC106311817, LOC106311821, LOC106311823, LOC106311827, LOC106311831, LOC106311841, LOC106311845, LOC106311852, LOC106311855, LOC106311856, LOC106311857, LOC106311858, LOC106311860,
LOC106311861, LOC106311863, LOC106311873, LOC106311881, LOC106311882, LOC106311887, LOC106311889, LOC106311893, LOC106311895, LOC106311896, LOC106311897, LOC106311898, LOC106311899, LOC106311903, LOC106311906, LOC106311908, LOC106311909, LOC106311910, LOC106311911, LOC106311912, LOC106311930, LOC106311940, LOC106311941, LOC106311943, LOC106311950,
LOC106311953, LOC106311964, LOC106311966, LOC106311970, LOC106311973, LOC106311974, LOC106311976, LOC106311984, LOC106311985, LOC106311986, LOC106311988, LOC106311996, LOC106311999, LOC106312003, LOC106312005, LOC106312008, LOC106312014, LOC106312016, LOC106312017, LOC106312019, LOC106312020, LOC106312022, LOC106312025, LOC106312030, LOC106312034,
LOC106312037, LOC106312054, LOC106312061, LOC106312062, LOC106312063, LOC106312064, LOC106312071, LOC106312076, LOC106312078, LOC106312083, LOC106312090, LOC106312100, LOC106312101, LOC106312109, LOC106312110, LOC106312112, LOC106312115, LOC106312118, LOC106312119, LOC106312121, LOC106312127, LOC106312128, LOC106312129, LOC106312135, LOC106312136,
LOC106312137, LOC106312143, LOC106312148, LOC106312152, LOC106312157, LOC106312160, LOC106312165, LOC106312166, LOC106312167, LOC106312169, LOC106312170, LOC106312173, LOC106312175, LOC106312177, LOC106312178, LOC106312200, LOC106312208, LOC106312209, LOC106312213, LOC106312216, LOC106312221, LOC106312226, LOC106312233, LOC106312235, LOC106312237,
LOC106312241, LOC106312253, LOC106312255, LOC106312256, LOC106312257, LOC106312258, LOC106312267, LOC106312269, LOC106312270, LOC106312274, LOC106312280, LOC106312283, LOC106312284, LOC106312289, LOC106312291, LOC106312298, LOC106312303, LOC106312304, LOC106312317, LOC106312318, LOC106312322, LOC106312323, LOC106312325, LOC106312326, LOC106312327,
LOC106312328, LOC106312329, LOC106312331, LOC106312333, LOC106312336, LOC106312341, LOC106312342, LOC106312345, LOC106312347, LOC106312350, LOC106312354, LOC106312357, LOC106312358, LOC106312362, LOC106312365, LOC106312366, LOC106312372, LOC106312373, LOC106312377, LOC106312378, LOC106312381, LOC106312386, LOC106312391, LOC106312394, LOC106312398,
LOC106312399, LOC106312404, LOC106312406, LOC106312408, LOC106312409, LOC106312411, LOC106312412, LOC106312414, LOC106312418, LOC106312420, LOC106312421, LOC106312426, LOC106312430, LOC106312433, LOC106312435, LOC106312441, LOC106312444, LOC106312451, LOC106312454, LOC106312456, LOC106312461, LOC106312464, LOC106312465, LOC106312470, LOC106312471,
LOC106312473, LOC106312475, LOC106312486, LOC106312489, LOC106312490, LOC106312494, LOC106312497, LOC106312501, LOC106312507, LOC106312511, LOC106312512, LOC106312513, LOC106312521, LOC106312523, LOC106312524, LOC106312527, LOC106312531, LOC106312546, LOC106312554, LOC106312576, LOC106312590, LOC106312592, LOC106312593, LOC106312595, LOC106312604,
LOC106312616, LOC106312619, LOC106312620, LOC106312621, LOC106312624, LOC106312628, LOC106312631, LOC106312639, LOC106312643, LOC106312644, LOC106312651, LOC106312652, LOC106312654, LOC106312671, LOC106312675, LOC106312678, LOC106312681, LOC106312683, LOC106312688, LOC106312696, LOC106312700, LOC106312703, LOC106312705, LOC106312707, LOC106312709,
LOC106312710, LOC106312717, LOC106312725, LOC106312749, LOC106312750, LOC106312751, LOC106312756, LOC106312758, LOC106312764, LOC106312767, LOC106312771, LOC106312772, LOC106312775, LOC106312779, LOC106312780, LOC106312781, LOC106312790, LOC106312799, LOC106312800, LOC106312802, LOC106312808, LOC106312823, LOC106312827, LOC106312834, LOC106312851,
LOC106312852, LOC106312856, LOC106312857, LOC106312860, LOC106312876, LOC106312877, LOC106312879, LOC106312893, LOC106312895, LOC106312896, LOC106312901, LOC106312903, LOC106312905, LOC106312914, LOC106312919, LOC106312926, LOC106312927, LOC106312928, LOC106312930, LOC106312933, LOC106312935, LOC106312936, LOC106312937, LOC106312946, LOC106312950,
LOC106312952, LOC106312954, LOC106312956, LOC106312959, LOC106312971, LOC106312974, LOC106312975, LOC106312980, LOC106312981, LOC106312982, LOC106312983, LOC106312988, LOC106312994, LOC106312996, LOC106313003, LOC106313004, LOC106313009, LOC106313012, LOC106313014, LOC106313021, LOC106313024, LOC106313032, LOC106313038, LOC106313044, LOC106313046,
LOC106313057, LOC106313062, LOC106313068, LOC106313069, LOC106313073, LOC106313075, LOC106313076, LOC106313079, LOC106313081, LOC106313083, LOC106313084, LOC106313085, LOC106313089, LOC106313090, LOC106313096, LOC106313098, LOC106313103, LOC106313106, LOC106313109, LOC106313110, LOC106313112, LOC106313113, LOC106313115, LOC106313118, LOC106313120,
LOC106313128, LOC106313137, LOC106313143, LOC106313147, LOC106313149, LOC106313152, LOC106313153, LOC106313158, LOC106313164, LOC106313170, LOC106313171, LOC106313179, LOC106313180, LOC106313185, LOC106313186, LOC106313187, LOC106313188, LOC106313190, LOC106313192, LOC106313195, LOC106313198, LOC106313201, LOC106313203, LOC106313205, LOC106313211,
LOC106313217, LOC106313229, LOC106313237, LOC106313240, LOC106313244, LOC106313246, LOC106313254, LOC106313259, LOC106313263, LOC106313268, LOC106313282, LOC106313291, LOC106313292, LOC106313293, LOC106313299, LOC106313300, LOC106313303, LOC106313308, LOC106313315, LOC106313320, LOC106313326, LOC106313328, LOC106313330, LOC106313334, LOC106313354,
LOC106313358, LOC106313359, LOC106313361, LOC106313371, LOC106313374, LOC106313375, LOC106313377, LOC106313396, LOC106313399, LOC106313401, LOC106313402, LOC106313416, LOC106313427, LOC106313430, LOC106313432, LOC106313436, LOC106313440, LOC106313445, LOC106313450, LOC106313452, LOC106313454, LOC106313458, LOC106313460, LOC106313463, LOC106313464,
LOC106313466, LOC106313467, LOC106313468, LOC106313475, LOC106313477, LOC106313487, LOC106313488, LOC106313489, LOC106313497, LOC106313498, LOC106313499, LOC106313500, LOC106313516, LOC106313520, LOC106313522, LOC106313523, LOC106313539, LOC106313541, LOC106313542, LOC106313543, LOC106313553, LOC106313568, LOC106313571, LOC106313583, LOC106313587,
LOC106313589, LOC106313601, LOC106313603, LOC106313604, LOC106313607, LOC106313612, LOC106313615, LOC106313623, LOC106313624, LOC106313627, LOC106313635, LOC106313640, LOC106313642, LOC106313645, LOC106313647, LOC106313650, LOC106313653, LOC106313655, LOC106313658, LOC106313661, LOC106313665, LOC106313669, LOC106313674, LOC106313675, LOC106313679,
LOC106313680, LOC106313685, LOC106313686, LOC106313687, LOC106313690, LOC106313692, LOC106313705, LOC106313709, LOC106313710, LOC106313713, LOC106313718, LOC106313721, LOC106313726, LOC106313728, LOC106313729, LOC106313730, LOC106313741, LOC106313747, LOC106313748, LOC106313756, LOC106313760, LOC106313761, LOC106313765, LOC106313769, LOC106313773,
LOC106313777, LOC106313780, LOC106313787, LOC106313788, LOC106313789, LOC106313793, LOC106313800, LOC106313802, LOC106313807, LOC106313808, LOC106313817, LOC106313820, LOC106313821, LOC106313823, LOC106313824, LOC106313828, LOC106313835, LOC106313842, LOC106313844, LOC106313847, LOC106313849, LOC106313852, LOC106313864, LOC106313867, LOC106313870,
LOC106313889, LOC106313897, LOC106313899, LOC106313900, LOC106313910, LOC106313915, LOC106313922, LOC106313923, LOC106313926, LOC106313932, LOC106313933, LOC106313934, LOC106313939, LOC106313945, LOC106313950, LOC106313958, LOC106313968, LOC106313971, LOC106313976, LOC106313980, LOC106313982, LOC106313984, LOC106313987, LOC106313988, LOC106313992,
LOC106313999, LOC106314004, LOC106314009, LOC106314019, LOC106314022, LOC106314024, LOC106314025, LOC106314026, LOC106314027, LOC106314032, LOC106314048, LOC106314049, LOC106314050, LOC106314051, LOC106314058, LOC106314064, LOC106314074, LOC106314080, LOC106314093, LOC106314095, LOC106314112, LOC106314115, LOC106314116, LOC106314124, LOC106314126,
LOC106314127, LOC106314142, LOC106314145, LOC106314151, LOC106314172, LOC106314176, LOC106314178, LOC106314201, LOC106314207, LOC106314210, LOC106314212, LOC106314232, LOC106314235, LOC106314243, LOC106314246, LOC106314247, LOC106314250, LOC106314258, LOC106314259, LOC106314281, LOC106314284, LOC106314291, LOC106314298, LOC106314305, LOC106314306,
LOC106314313, LOC106314338, LOC106314344, LOC106314363, LOC106314371, LOC106314374, LOC106314381, LOC106314384, LOC106314386, LOC106314392, LOC106314399, LOC106314406, LOC106314411, LOC106314414, LOC106314417, LOC106314420, LOC106314422, LOC106314423, LOC106314441, LOC106314457, LOC106314461, LOC106314464, LOC106314468, LOC106314469, LOC106314471,
LOC106314472, LOC106314491, LOC106314497, LOC106314509, LOC106314511, LOC106314521, LOC106314563, LOC106314565, LOC106314581, LOC106314584, LOC106314586, LOC106314594, LOC106314598, LOC106314602, LOC106314603, LOC106314604, LOC106314606, LOC106314608, LOC106314611, LOC106314630, LOC106314632, LOC106314646, LOC106314655, LOC106314657, LOC106314670,
LOC106314701, LOC106314710, LOC106314713, LOC106314730, LOC106314738, LOC106314740, LOC106314741, LOC106314747, LOC106314754, LOC106314766, LOC106314767, LOC106314787, LOC106314790, LOC106314806, LOC106314840, LOC106314846, LOC106314867, LOC106314877, LOC106314883, LOC106314891, LOC106314897, LOC106314907, LOC106314913, LOC106314919, LOC106314936,
LOC106314938, LOC106314940, LOC106314945, LOC106314947, LOC106314950, LOC106314956, LOC106314958, LOC106314968, LOC106314974, LOC106314975, LOC106314979, LOC106314991, LOC106314999, LOC106315005, LOC106315006, LOC106315008, LOC106315014, LOC106315016, LOC106315023, LOC106315024, LOC106315025, LOC106315032, LOC106315036, LOC106315047, LOC106315049,
LOC106315051, LOC106315060, LOC106315062, LOC106315067, LOC106315075, LOC106315079, LOC106315084, LOC106315088, LOC106315095, LOC106315096, LOC106315105, LOC106315122, LOC106315137, LOC106315144, LOC106315152, LOC106315161, LOC106315175, LOC106315196, LOC106315215, LOC106315218, LOC106315222, LOC106315235, LOC106315242, LOC106315252, LOC106315255,
LOC106315272, LOC106315273, LOC106315274, LOC106315279, LOC106315281, LOC106315294, LOC106315311, LOC106315312, LOC106315322, LOC106315334, LOC106315342, LOC106315344, LOC106315361, LOC106315364, LOC106315370, LOC106315376, LOC106315380, LOC106315381, LOC106315384, LOC106315385, LOC106315390, LOC106315396, LOC106315405, LOC106315410, LOC106315415,
LOC106315416, LOC106315417, LOC106315422, LOC106315423, LOC106315432, LOC106315433, LOC106315439, LOC106315446, LOC106315455, LOC106315456, LOC106315458, LOC106315462, LOC106315472, LOC106315477, LOC106315484, LOC106315490, LOC106315494, LOC106315495, LOC106315496, LOC106315497, LOC106315500, LOC106315501, LOC106315503, LOC106315504, LOC106315511,
LOC106315513, LOC106315514, LOC106315524, LOC106315528, LOC106315532, LOC106315538, LOC106315543, LOC106315552, LOC106315553, LOC106315555, LOC106315557, LOC106315561, LOC106315568, LOC106315570, LOC106315577, LOC106315582, LOC106315584, LOC106315585, LOC106315592, LOC106315594, LOC106315597, LOC106315599, LOC106315602, LOC106315603, LOC106315611,
LOC106315614, LOC106315618, LOC106315622, LOC106315624, LOC106315626, LOC106315627, LOC106315628, LOC106315630, LOC106315633, LOC106315637, LOC106315646, LOC106315655, LOC106315656, LOC106315660, LOC106315663, LOC106315678, LOC106315685, LOC106315687, LOC106315688, LOC106315697, LOC106315699, LOC106315705, LOC106315707, LOC106315708, LOC106315710,
LOC106315715, LOC106315718, LOC106315720, LOC106315730, LOC106315732, LOC106315733, LOC106315736, LOC106315743, LOC106315755, LOC106315758, LOC106315764, LOC106315771, LOC106315775, LOC106315780, LOC106315784, LOC106315786, LOC106315789, LOC106315790, LOC106315791, LOC106315792, LOC106315793, LOC106315797, LOC106315801, LOC106315808, LOC106315812,
LOC106315819, LOC106315821, LOC106315824, LOC106315827, LOC106315828, LOC106315829, LOC106315830, LOC106315836, LOC106315838, LOC106315840, LOC106315846, LOC106315847, LOC106315850, LOC106315856, LOC106315857, LOC106315869, LOC106315874, LOC106315875, LOC106315879, LOC106315880, LOC106315882, LOC106315886, LOC106315891, LOC106315897, LOC106315905,
LOC106315910, LOC106315913, LOC106315923, LOC106315933, LOC106315937, LOC106315938, LOC106315948, LOC106315949, LOC106315957, LOC106315960, LOC106315961, LOC106315963, LOC106315968, LOC106315969, LOC106315971, LOC106315977, LOC106315983, LOC106315996, LOC106316004, LOC106316005, LOC106316010, LOC106316017, LOC106316018, LOC106316030, LOC106316033,
LOC106316045, LOC106316068, LOC106316073, LOC106316077, LOC106316088, LOC106316098, LOC106316099, LOC106316100, LOC106316101, LOC106316102, LOC106316109, LOC106316110, LOC106316120, LOC106316124, LOC106316125, LOC106316127, LOC106316128, LOC106316135, LOC106316144, LOC106316146, LOC106316147, LOC106316148, LOC106316152, LOC106316162, LOC106316164,
LOC106316166, LOC106316172, LOC106316173, LOC106316174, LOC106316179, LOC106316180, LOC106316186, LOC106316196, LOC106316203, LOC106316212, LOC106316220, LOC106316232, LOC106316233, LOC106316235, LOC106316237, LOC106316238, LOC106316243, LOC106316245, LOC106316248, LOC106316258, LOC106316260, LOC106316264, LOC106316268, LOC106316272, LOC106316273,
LOC106316276, LOC106316280, LOC106316282, LOC106316293, LOC106316297, LOC106316301, LOC106316310, LOC106316313, LOC106316320, LOC106316326, LOC106316329, LOC106316333, LOC106316334, LOC106316344, LOC106316348, LOC106316355, LOC106316356, LOC106316364, LOC106316368, LOC106316369, LOC106316372, LOC106316374, LOC106316375, LOC106316380, LOC106316383,
LOC106316387, LOC106316397, LOC106316401, LOC106316402, LOC106316403, LOC106316407, LOC106316420, LOC106316429, LOC106316430, LOC106316431, LOC106316432, LOC106316433, LOC106316436, LOC106316437, LOC106316444, LOC106316447, LOC106316453, LOC106316455, LOC106316458, LOC106316472, LOC106316481, LOC106316482, LOC106316485, LOC106316486, LOC106316492,
LOC106316506, LOC106316512, LOC106316518, LOC106316536, LOC106316541, LOC106316545, LOC106316553, LOC106316562, LOC106316563, LOC106316565, LOC106316568, LOC106316574, LOC106316575, LOC106316579, LOC106316582, LOC106316590, LOC106316600, LOC106316608, LOC106316612, LOC106316618, LOC106316620, LOC106316621, LOC106316625, LOC106316627, LOC106316630,
LOC106316643, LOC106316644, LOC106316653, LOC106316657, LOC106316665, LOC106316666, LOC106316671, LOC106316674, LOC106316678, LOC106316679, LOC106316682, LOC106316690, LOC106316692, LOC106316694, LOC106316696, LOC106316698, LOC106316703, LOC106316711, LOC106316720, LOC106316727, LOC106316732, LOC106316744, LOC106316747, LOC106316755, LOC106316765,
LOC106316770, LOC106316772, LOC106316777, LOC106316778, LOC106316782, LOC106316785, LOC106316807, LOC106316812, LOC106316814, LOC106316815, LOC106316824, LOC106316827, LOC106316844, LOC106316846, LOC106316850, LOC106316859, LOC106316868, LOC106316873, LOC106316874, LOC106316875, LOC106316877, LOC106316880, LOC106316887, LOC106316893, LOC106316896,
LOC106316901, LOC106316902, LOC106316904, LOC106316908, LOC106316909, LOC106316912, LOC106316913, LOC106316925, LOC106316928, LOC106316935, LOC106316939, LOC106316942, LOC106316960, LOC106316963, LOC106316965, LOC106316966, LOC106316973, LOC106316974, LOC106316978, LOC106316992, LOC106316995, LOC106317000, LOC106317001, LOC106317007, LOC106317017,
LOC106317024, LOC106317026, LOC106317028, LOC106317031, LOC106317044, LOC106317047, LOC106317059, LOC106317065, LOC106317075, LOC106317079, LOC106317082, LOC106317087, LOC106317089, LOC106317093, LOC106317094, LOC106317097, LOC106317098, LOC106317099, LOC106317100, LOC106317102, LOC106317103, LOC106317111, LOC106317120, LOC106317123, LOC106317128,
LOC106317129, LOC106317131, LOC106317138, LOC106317139, LOC106317144, LOC106317145, LOC106317146, LOC106317160, LOC106317161, LOC106317163, LOC106317173, LOC106317178, LOC106317179, LOC106317187, LOC106317190, LOC106317191, LOC106317195, LOC106317202, LOC106317203, LOC106317206, LOC106317211, LOC106317212, LOC106317218, LOC106317226, LOC106317235,
LOC106317248, LOC106317250, LOC106317252, LOC106317253, LOC106317255, LOC106317256, LOC106317269, LOC106317270, LOC106317271, LOC106317278, LOC106317282, LOC106317284, LOC106317297, LOC106317301, LOC106317302, LOC106317304, LOC106317309, LOC106317312, LOC106317313, LOC106317317, LOC106317327, LOC106317329, LOC106317335, LOC106317341, LOC106317349,
LOC106317354, LOC106317355, LOC106317356, LOC106317358, LOC106317361, LOC106317362, LOC106317367, LOC106317368, LOC106317369, LOC106317376, LOC106317381, LOC106317383, LOC106317386, LOC106317394, LOC106317403, LOC106317404, LOC106317411, LOC106317419, LOC106317435, LOC106317436, LOC106317437, LOC106317445, LOC106317446, LOC106317451, LOC106317452,
LOC106317463, LOC106317466, LOC106317473, LOC106317478, LOC106317482, LOC106317484, LOC106317487, LOC106317489, LOC106317494, LOC106317501, LOC106317505, LOC106317510, LOC106317516, LOC106317523, LOC106317533, LOC106317539, LOC106317543, LOC106317553, LOC106317575, LOC106317580, LOC106317586, LOC106317589, LOC106317615, LOC106317619, LOC106317620,
LOC106317621, LOC106317623, LOC106317626, LOC106317631, LOC106317651, LOC106317653, LOC106317658, LOC106317668, LOC106317670, LOC106317672, LOC106317677, LOC106317686, LOC106317690, LOC106317697, LOC106317701, LOC106317702, LOC106317705, LOC106317711, LOC106317713, LOC106317716, LOC106317719, LOC106317722, LOC106317729, LOC106317733, LOC106317734,
LOC106317740, LOC106317741, LOC106317756, LOC106317760, LOC106317763, LOC106317766, LOC106317767, LOC106317774, LOC106317775, LOC106317776, LOC106317780, LOC106317789, LOC106317811, LOC106317818, LOC106317828, LOC106317832, LOC106317833, LOC106317842, LOC106317851, LOC106317857, LOC106317861, LOC106317863, LOC106317868, LOC106317871, LOC106317872

Regulon: LOC106308132 targets
